Pathway: Bacterial secretion system - Pseudalkalibacillus nanhaiensis
KEGG pathway pnh03070
Organism: Pseudalkalibacillus nanhaiensis (Prokaryotes > Bacteria > Bacilli > Pseudalkalibacillus)
Projected from a reference pathway through KEGG orthologs, so not all of it need apply to this organism.
Only part of this genome's gene assignments is listed here.
Class: Environmental Information Processing > Membrane transport

[Genes]
  secA (V1497_16605): preprotein translocase subunit SecA [K03070; EC 7.4.2.8]
  secE (V1497_00690): preprotein translocase subunit SecE [K03073]
  secG (V1497_16205): preprotein translocase subunit SecG [K03075]
  secY (V1497_00865): preprotein translocase subunit SecY [K03076]
  ffh (V1497_08145): signal recognition particle subunit SRP54 [K03106; EC 3.6.5.4]
  ftsY (V1497_08135): fused signal recognition particle receptor [K03110]
  tatC (V1497_01700): sec-independent protein translocase protein TatC [K03118]
  tatC (V1497_04560): sec-independent protein translocase protein TatC [K03118]
  yajC (V1497_13215): preprotein translocase subunit YajC [K03210]
  spoIIIJ (V1497_18695): YidC/Oxa1 family membrane protein insertase [K03217]
  secDF (V1497_13175): SecD/SecF fusion protein [K12257]
